One subsystem of EMBL GEMs Oscillatoria acuminata PCC 6304, a genome-scale metabolic model of Oscillatoria acuminata PCC 6304: 3 reactions and 4 genes.
The model file names no subsystems; reactions are grouped by the subsystem or pathway that their identifiers have in BiGG, VMH, KEGG or MetaCyc, so a group may be only a fragment of its pathway.

1. D Fructose 1 phosphate D glyceraldehyde 3 phosphate lyase, EC 4.1.2.13
   D-Fructose 1-phosphate <-> Dihydroxyacetone phosphate + D-Glyceraldehyde  (cytosol)
   Genes: WP_015148941.1

2. Mannose 1 phosphate guanylyltransferase, EC 2.7.7.13
   GTP + H+ + D-Mannose 1-phosphate -> GDP-D-mannose + Diphosphate  (cytosol)
   Genes: WP_015148277.1 or WP_015150062.1

3. D sorbitol dehydrogenase  D fructose producing, EC 1.1.1.15
   NAD+ + D-Sorbitol -> D-Fructose + H+ + NADH  (cytosol)
   Genes: WP_015148083.1

Genes: WP_015148941.1, WP_015148277.1, WP_015150062.1, WP_015148083.1

Subsystem: Fructose and mannose metabolism